Glycerophospholipid metabolism in Dyella thiooxydans ATSB10 (part 2 of 2)
Subsystem of EMBL GEMs Dyella thiooxydans ATSB10, a genome-scale metabolic model of Dyella thiooxydans ATSB10. It holds 170 reactions and 26 genes.
The model file names no subsystems; reactions are grouped by the subsystem or pathway that their identifiers have in BiGG, VMH, KEGG or MetaCyc, so a group may be only a fragment of its pathway.

- 2-Acyl-sn-glycero-3-phosphoglycerol (n-C16:0) + ATP + Hexadecanoate (n-C16:0) => AMP + Phosphatidylglycerol (dihexadecanoyl, n-C16:0) + Diphosphate in the cytosol. 2-acyl-glycerophospho-glycerol acyltransferase (n-C16:0), encoded by WP_063673258.1.
- 2-Acyl-sn-glycero-3-phosphoethanolamine (n-C18:0) + H2O => Sn-Glycero-3-phosphoethanolamine + H+ + Octadecanoate (n-C18:0) in the cytosol. Lysophospholipase L2 (2-acylglycerophosphoethanolamine, n-C18:0) (EC 3.1.1.5), encoded by WP_017461777.1.
- 2-Acyl-sn-glycero-3-phosphoethanolamine (n-C18:0) + ATP + Octadecanoate (n-C18:0) => AMP + Phosphatidylethanolamine (dioctadecanoyl, n-C18:0) + Diphosphate in the cytosol. 2-acyl-glycerophospho-ethanolamine acyltransferase (n-C18:0) (EC 2.3.1.40), encoded by WP_063673258.1.
- 2-Acyl-sn-glycero-3-phosphoglycerol (n-C18:0) + ATP + Octadecanoate (n-C18:0) => AMP + Phosphatidylglycerol (dioctadecanoyl, n-C18:0) + Diphosphate in the cytosol. 2-acyl-glycerophospho-glycerol acyltransferase (n-C18:0), encoded by WP_063673258.1.
- H2O + Phosphatidylglycerophosphate (didodecanoyl, n-C12:0) => Phosphatidylglycerol (didodecanoyl, n-C12:0) + Phosphate in the periplasm. Phosphatidylglycerol phosphate phosphatase (periplasm, n-C14:0) (EC 3.1.3.27), encoded by WP_063670129.1 or WP_063672679.1.
- 2 Phosphatidylglycerol (didodecanoyl, n-C12:0) <=> Cardiolipin (tetradodecanoyl, n-C12:0) + Glycerol in the periplasm. Cardiolipin synthase (periplasmic, n-C12:0), encoded by WP_063670745.1 or WP_063671519.1 or WP_063673943.1.
- Cardiolipin (tetradodecanoyl, n-C12:0) + H2O => H+ + 1,2-didodecanoyl-sn-glycerol 3-phosphate + Phosphatidylglycerol (didodecanoyl, n-C12:0) in the periplasm. Cardiolipin hydrolase (periplasm, n-C12:0), no gene assigned.
- H2O + 1,2-didodecanoyl-sn-glycerol 3-phosphate => 1-dodecanoyl-sn-glycerol 3-phosphate + Dodecanoate (n-C12:0) + H+ in the periplasm. Phospholipase A2 (phosphatidate, n-C12:0) (periplasm) (EC 3.1.1.4), encoded by WP_063671374.1.
- 1-dodecanoyl-sn-glycerol 3-phosphate + H2O => Dodecanoate (n-C12:0) + Glycerol 3-phosphate + H+ in the periplasm. Lysophospholipase L1 (2-acylglycerophosphotidate, n-C12:0) (periplasm) (EC 3.1.1.5), encoded by WP_063672626.1.
- H2O + Phosphatidylglycerol (didodecanoyl, n-C12:0) => 2-Acyl-sn-glycero-3-phosphoglycerol (n-C12:0) + Dodecanoate (n-C12:0) + H+ in the periplasm. Phospholipase A1 (phosphatidylglycerol, n-C12:0) (periplasm), encoded by WP_063671374.1.
- H2O + Phosphatidylglycerol (didodecanoyl, n-C12:0) => 1-Acyl-sn-glycero-3-phosphoglycerol (n-C12:0) + Dodecanoate (n-C12:0) + H+ in the periplasm. Phospholipase A2 (phosphatidylglycerol, n-C12:0) (periplasm), encoded by WP_063671374.1.
- 1-Acyl-sn-glycero-3-phosphoglycerol (n-C12:0) + H2O => Dodecanoate (n-C12:0) + Glycerophosphoglycerol + H+ in the periplasm. Lysophospholipase L1 (2-acylglycerophosphoglycerol, n-C12:0) (periplasm), encoded by WP_063672626.1.
- Glycerophosphoglycerol + H2O => Glycerol + Glycerol 3-phosphate + H+ in the periplasm. Glycerophosphodiester phosphodiesterase (Glycerophosphoglycerol) (EC 3.1.4.46), no gene assigned.
- 2 Phosphatidylglycerol (ditetradec-7-enoyl, n-C14:1) <=> Cardiolipin (tetratetradec-7-enoyl, n-C14:1) + Glycerol in the periplasm. Cardiolipin synthase (periplasmic, n-C14:1), encoded by WP_063670745.1 or WP_063671519.1.
- Cardiolipin (tetratetradec-7-enoyl, n-C14:1) + H2O => H+ + 1,2-ditetradec-7-enoyl-sn-glycerol 3-phosphate + Phosphatidylglycerol (ditetradec-7-enoyl, n-C14:1) in the periplasm. Cardiolipin hydrolase (periplasm, n-C14:1), no gene assigned.
- H2O + 1,2-ditetradec-7-enoyl-sn-glycerol 3-phosphate => 1,2-Diacyl-sn-glycerol (ditetradec-7-enoyl, n-C14:1) + Phosphate in the periplasm. Phosphatidate phosphatase (periplasmic, n-C14:1), encoded by WP_063670129.1.
- H2O + 1,2-ditetradec-7-enoyl-sn-glycerol 3-phosphate => 1-tetradec-7-enoyl-sn-glycerol 3-phosphate + H+ + Tetradecenoate (n-C14:1) in the periplasm. Phospholipase A2 (phosphatidate, n-C14:1) (periplasm) (EC 3.1.1.4), encoded by WP_063671374.1.
- 1-tetradec-7-enoyl-sn-glycerol 3-phosphate + H2O => Glycerol 3-phosphate + H+ + Tetradecenoate (n-C14:1) in the periplasm. Lysophospholipase L1 (2-acylglycerophosphotidate, n-C14:1) (periplasm) (EC 3.1.1.5), encoded by WP_063672626.1.
- H2O + Phosphatidylglycerol (ditetradec-7-enoyl, n-C14:1) => 2-Acyl-sn-glycero-3-phosphoglycerol (n-C14:1) + H+ + Tetradecenoate (n-C14:1) in the periplasm. Phospholipase A1 (phosphatidylglycerol, n-C14:1) (periplasm), encoded by WP_063671374.1.
- H2O + Phosphatidylglycerol (ditetradec-7-enoyl, n-C14:1) => 1-Acyl-sn-glycero-3-phosphoglycerol (n-C14:1) + H+ + Tetradecenoate (n-C14:1) in the periplasm. Phospholipase A2 (phosphatidylglycerol, n-C14:1) (periplasm), encoded by WP_063671374.1.
- 1-Acyl-sn-glycero-3-phosphoglycerol (n-C14:1) + H2O => Glycerophosphoglycerol + H+ + Tetradecenoate (n-C14:1) in the periplasm. Lysophospholipase L1 (2-acylglycerophosphoglycerol, n-C14:1) (periplasm), encoded by WP_063672626.1.
- 2 Phosphatidylglycerol (dihexadecanoyl, n-C16:0) <=> Cardiolipin (tetrahexadecanoyl, n-C16:0) + Glycerol in the periplasm. Cardiolipin synthase (periplasmic, n-C16:0), encoded by WP_063670745.1 or WP_063671519.1 or WP_063673943.1.
- Cardiolipin (tetrahexadecanoyl, n-C16:0) + H2O => H+ + 1,2-dihexadecanoyl-sn-glycerol 3-phosphate + Phosphatidylglycerol (dihexadecanoyl, n-C16:0) in the periplasm. Cardiolipin hydrolase (periplasm, n-C16:0), no gene assigned.
- H2O + 1,2-dihexadecanoyl-sn-glycerol 3-phosphate => 1-hexadecanoyl-sn-glycerol 3-phosphate + H+ + Hexadecanoate (n-C16:0) in the periplasm. Phospholipase A2 (phosphatidate, n-C16:0) (periplasm) (EC 3.1.1.4), encoded by WP_063671374.1.
- 1-hexadecanoyl-sn-glycerol 3-phosphate + H2O => Glycerol 3-phosphate + H+ + Hexadecanoate (n-C16:0) in the periplasm. Lysophospholipase L1 (2-acylglycerophosphotidate, n-C16:0) (periplasm) (EC 3.1.1.5), encoded by WP_063672626.1.
- H2O + Phosphatidylglycerol (dihexadecanoyl, n-C16:0) => 2-Acyl-sn-glycero-3-phosphoglycerol (n-C16:0) + H+ + Hexadecanoate (n-C16:0) in the periplasm. Phospholipase A1 (phosphatidylglycerol, n-C16:0) (periplasm), encoded by WP_063671374.1.
- H2O + Phosphatidylglycerol (dihexadecanoyl, n-C16:0) => 1-Acyl-sn-glycero-3-phosphoglycerol (n-C16:0) + H+ + Hexadecanoate (n-C16:0) in the periplasm. Phospholipase A2 (phosphatidylglycerol, n-C16:0) (periplasm), encoded by WP_063671374.1.
- 1-Acyl-sn-glycero-3-phosphoglycerol (n-C16:0) + H2O => Glycerophosphoglycerol + H+ + Hexadecanoate (n-C16:0) in the periplasm. Lysophospholipase L1 (2-acylglycerophosphoglycerol, n-C16:0) (periplasm), encoded by WP_063672626.1.
- 2 Phosphatidylglycerol (dihexadec-9-enoyl, n-C16:1) <=> Cardiolipin (tetrahexadec-9-enoyl, n-C16:1) + Glycerol in the periplasm. Cardiolipin synthase (periplasmic, n-C16:1), encoded by WP_063670745.1 or WP_063671519.1 or WP_063673943.1.
- Cardiolipin (tetrahexadec-9-enoyl, n-C16:1) + H2O => H+ + 1,2-dihexadec-9-enoyl-sn-glycerol 3-phosphate + Phosphatidylglycerol (dihexadec-9-enoyl, n-C16:1) in the periplasm. Cardiolipin hydrolase (periplasm, n-C16:1), no gene assigned.
- H2O + 1,2-dihexadec-9-enoyl-sn-glycerol 3-phosphate => 1-hexadec-9-enoyl-sn-glycerol 3-phosphate + H+ + Hexadecenoate (n-C16:1) in the periplasm. Phospholipase A2 (phosphatidate, n-C16:1) (periplasm), encoded by WP_063671374.1.
- 1-hexadec-9-enoyl-sn-glycerol 3-phosphate + H2O => Glycerol 3-phosphate + H+ + Hexadecenoate (n-C16:1) in the periplasm. Lysophospholipase L1 (2-acylglycerophosphotidate, n-C16:1) (periplasm), encoded by WP_063672626.1.
- H2O + Phosphatidylglycerol (dihexadec-9-enoyl, n-C16:1) => 2-Acyl-sn-glycero-3-phosphoglycerol (n-C16:1) + H+ + Hexadecenoate (n-C16:1) in the periplasm. Phospholipase A1 (phosphatidylglycerol, n-C16:1) (periplasm), encoded by WP_063671374.1.
- H2O + Phosphatidylglycerol (dihexadec-9-enoyl, n-C16:1) => 1-Acyl-sn-glycero-3-phosphoglycerol (n-C16:1) + H+ + Hexadecenoate (n-C16:1) in the periplasm. Phospholipase A2 (phosphatidylglycerol, n-C16:1) (periplasm), encoded by WP_063671374.1.
- 1-Acyl-sn-glycero-3-phosphoglycerol (n-C16:1) + H2O => Glycerophosphoglycerol + H+ + Hexadecenoate (n-C16:1) in the periplasm. Lysophospholipase L1 (2-acylglycerophosphoglycerol, n-C16:1) (periplasm), encoded by WP_063672626.1.
- 2 Phosphatidylglycerol (dioctadecanoyl, n-C18:0) <=> Cardiolipin (tetraoctadecanoyl, n-C18:0) + Glycerol in the periplasm. Cardiolipin synthase (periplasmic, n-C18:0), encoded by WP_063670745.1 or WP_063671519.1 or WP_063673943.1.
- Cardiolipin (tetraoctadecanoyl, n-C18:0) + H2O => H+ + 1,2-dioctadecanoyl-sn-glycerol 3-phosphate + Phosphatidylglycerol (dioctadecanoyl, n-C18:0) in the periplasm. Cardiolipin hydrolase (periplasm, n-C18:0), no gene assigned.
- H2O + 1,2-dioctadecanoyl-sn-glycerol 3-phosphate => 1-octadecanoyl-sn-glycerol 3-phosphate + H+ + Octadecanoate (n-C18:0) in the periplasm. Phospholipase A2 (phosphatidate, n-C18:0) (periplasm) (EC 3.1.1.4), encoded by WP_063671374.1.
- 1-octadecanoyl-sn-glycerol 3-phosphate + H2O => Glycerol 3-phosphate + H+ + Octadecanoate (n-C18:0) in the periplasm. Lysophospholipase L1 (2-acylglycerophosphotidate, n-C18:0) (periplasm) (EC 3.1.1.5), encoded by WP_063672626.1.
- H2O + Phosphatidylglycerol (dioctadecanoyl, n-C18:0) => 2-Acyl-sn-glycero-3-phosphoglycerol (n-C18:0) + H+ + Octadecanoate (n-C18:0) in the periplasm. Phospholipase A1 (phosphatidylglycerol, n-C18:0) (periplasm), encoded by WP_063671374.1.
- H2O + Phosphatidylglycerol (dioctadecanoyl, n-C18:0) => 1-Acyl-sn-glycero-3-phosphoglycerol (n-C18:0) + H+ + Octadecanoate (n-C18:0) in the periplasm. Phospholipase A2 (phosphatidylglycerol, n-C18:0) (periplasm), encoded by WP_063671374.1.
- 1-Acyl-sn-glycero-3-phosphoglycerol (n-C18:0) + H2O => Glycerophosphoglycerol + H+ + Octadecanoate (n-C18:0) in the periplasm. Lysophospholipase L1 (2-acylglycerophosphoglycerol, n-C18:0) (periplasm), encoded by WP_063672626.1.
- 2 Phosphatidylglycerol (dioctadec-11-enoyl, n-C18:1) <=> Cardiolipin (tetraoctadec-11-enoyl, n-C18:1) + Glycerol in the periplasm. Cardiolipin synthase (periplasmic, n-C18:1), encoded by WP_063670745.1 or WP_063671519.1 or WP_063673943.1.
- Cardiolipin (tetraoctadec-11-enoyl, n-C18:1) + H2O => H+ + 1,2-dioctadec-11-enoyl-sn-glycerol 3-phosphate + Phosphatidylglycerol (dioctadec-11-enoyl, n-C18:1) in the periplasm. Cardiolipin hydrolase (periplasm, n-C18:1), no gene assigned.
- H2O + 1,2-dioctadec-11-enoyl-sn-glycerol 3-phosphate => 1-octadec-11-enoyl-sn-glycerol 3-phosphate + H+ + Octadecenoate (n-C18:1) in the periplasm. Phospholipase A2 (phosphatidate, n-C18:1) (periplasm), encoded by WP_063671374.1.
- 1-octadec-11-enoyl-sn-glycerol 3-phosphate + H2O => Glycerol 3-phosphate + H+ + Octadecenoate (n-C18:1) in the periplasm. Lysophospholipase L1 (2-acylglycerophosphotidate, n-C18:1) (periplasm), encoded by WP_063672626.1.
- H2O + Phosphatidylglycerol (dioctadec-11-enoyl, n-C18:1) => 2-Acyl-sn-glycero-3-phosphoglycerol (n-C18:1) + H+ + Octadecenoate (n-C18:1) in the periplasm. Phospholipase A1 (phosphatidylglycerol, n-C18:1) (periplasm), encoded by WP_063671374.1.
- H2O + Phosphatidylglycerol (dioctadec-11-enoyl, n-C18:1) => 1-Acyl-sn-glycero-3-phosphoglycerol (n-C18:1) + H+ + Octadecenoate (n-C18:1) in the periplasm. Phospholipase A2 (phosphatidylglycerol, n-C18:1) (periplasm), encoded by WP_063671374.1.
- 1-Acyl-sn-glycero-3-phosphoglycerol (n-C18:1) + H2O => Glycerophosphoglycerol + H+ + Octadecenoate (n-C18:1) in the periplasm. Lysophospholipase L1 (2-acylglycerophosphoglycerol, n-C18:1) (periplasm), encoded by WP_063672626.1.
- H2O + Phosphatidylglycerophosphate (ditetradecanoyl, n-C14:0) => Phosphatidylglycerol (ditetradecanoyl, n-C14:0) + Phosphate in the periplasm. Phosphatidylglycerol phosphate phosphatase (periplasm, n-C14:0), encoded by WP_063670129.1 or WP_063672679.1.
- H2O + Phosphatidylglycerol (ditetradecanoyl, n-C14:0) => 2-Acyl-sn-glycero-3-phosphoglycerol (n-C14:0) + H+ + Tetradecanoate (n-C14:0) in the periplasm. Phospholipase A1 (phosphatidylglycerol, n-C14:0) (periplasm), encoded by WP_063671374.1.
- H2O + Phosphatidylglycerol (ditetradecanoyl, n-C14:0) => 1-Acyl-sn-glycero-3-phosphoglycerol (n-C14:0) + H+ + Tetradecanoate (n-C14:0) in the periplasm. Phospholipase A2 (phosphatidylglycerol, n-C14:0) (periplasm), encoded by WP_063671374.1.
- 1-Acyl-sn-glycero-3-phosphoglycerol (n-C14:0) + H2O => Glycerophosphoglycerol + H+ + Tetradecanoate (n-C14:0) in the periplasm. Lysophospholipase L1 (2-acylglycerophosphoglycerol, n-C14:0) (periplasm), encoded by WP_063672626.1.
- H2O + Phosphatidylglycerophosphate (ditetradec-7-enoyl, n-C14:1) => Phosphatidylglycerol (ditetradec-7-enoyl, n-C14:1) + Phosphate in the periplasm. Phosphatidylglycerol phosphate phosphatase (periplasm, n-C14:1), encoded by WP_063670129.1 or WP_063672679.1.
- H2O + Phosphatidylglycerophosphate (dihexadecanoyl, n-C16:0) => Phosphatidylglycerol (dihexadecanoyl, n-C16:0) + Phosphate in the periplasm. Phosphatidylglycerol phosphate phosphatase (periplasm, n-C16:0) (EC 3.1.3.27), encoded by WP_063670129.1 or WP_063672679.1.
- H2O + Phosphatidylglycerophosphate (dihexadec-9-enoyl, n-C16:1) => Phosphatidylglycerol (dihexadec-9-enoyl, n-C16:1) + Phosphate in the periplasm. Phosphatidylglycerol phosphate phosphatase (periplasm, n-C16:1) (EC 3.1.3.27), encoded by WP_063670129.1 or WP_063672679.1.
- H2O + Phosphatidylglycerophosphate (dioctadecanoyl, n-C18:0) => Phosphatidylglycerol (dioctadecanoyl, n-C18:0) + Phosphate in the periplasm. Phosphatidylglycerol phosphate phosphatase (periplasm, n-C18:0) (EC 3.1.3.27), encoded by WP_063670129.1 or WP_063672679.1.
- H2O + Phosphatidylglycerophosphate (dioctadec-11-enoyl, n-C18:1) => Phosphatidylglycerol (dioctadec-11-enoyl, n-C18:1) + Phosphate in the periplasm. Phosphatidylglycerol phosphate phosphatase (periplasm, n-C18:1) (EC 3.1.3.27), encoded by WP_063670129.1 or WP_063672679.1.
- H2O + Phosphatidylethanolamine (didodecanoyl, n-C12:0) => 2-Acyl-sn-glycero-3-phosphoethanolamine (n-C12:0) + Dodecanoate (n-C12:0) + H+ in the periplasm. Phospholipase A1 (phosphatidylethanolamine, n-C12:0) (periplasm), encoded by WP_063671374.1.
- H2O + Phosphatidylethanolamine (ditetradecanoyl, n-C14:0) => 2-Acyl-sn-glycero-3-phosphoethanolamine (n-C14:0) + H+ + Tetradecanoate (n-C14:0) in the periplasm. Phospholipase A1 (phosphatidylethanolamine, n-C14:0) (periplasm), encoded by WP_063671374.1.
- H2O + Phosphatidylethanolamine (ditetradec-7-enoyl, n-C14:1) => 2-Acyl-sn-glycero-3-phosphoethanolamine (n-C14:1) + H+ + Tetradecenoate (n-C14:1) in the periplasm. Phospholipase A1 (phosphatidylethanolamine, n-C14:1) (periplasm), encoded by WP_063671374.1.
- H2O + Phosphatidylethanolamine (dihexadecanoyl, n-C16:0) => 2-Acyl-sn-glycero-3-phosphoethanolamine (n-C16:0) + H+ + Hexadecanoate (n-C16:0) in the periplasm. Phospholipase A1 (phosphatidylethanolamine, n-C16:0) (periplasm) (EC 3.1.1.32), encoded by WP_063671374.1.
- H2O + Phosphatidylethanolamine (dihexadec-9enoyl, n-C16:1) => 2-Acyl-sn-glycero-3-phosphoethanolamine (n-C16:1) + H+ + Hexadecenoate (n-C16:1) in the periplasm. Phospholipase A1 (phosphatidylethanolamine, n-C16:1) (periplasm), encoded by WP_063671374.1.
- H2O + Phosphatidylethanolamine (dioctadecanoyl, n-C18:0) => 2-Acyl-sn-glycero-3-phosphoethanolamine (n-C18:0) + H+ + Octadecanoate (n-C18:0) in the periplasm. Phospholipase A1 (phosphatidylethanolamine, n-C18:0) (periplasm) (EC 3.1.1.32), encoded by WP_063671374.1.
- H2O + Phosphatidylethanolamine (dioctadec-11-enoyl, n-C18:1) => 2-Acyl-sn-glycero-3-phosphoethanolamine (n-C18:1) + H+ + Octadecenoate (n-C18:1) in the periplasm. Phospholipase A1 (phosphatidylethanolamine, n-C18:1) (periplasm), encoded by WP_063671374.1.
- H2O + 1,2-ditetradecanoyl-sn-glycerol 3-phosphate => 1-tetradecanoyl-sn-glycerol 3-phosphate + H+ + Tetradecanoate (n-C14:0) in the periplasm. Phospholipase A2 (phosphatidate, n-C14:0) (periplasm) (EC 3.1.1.4), encoded by WP_063671374.1.
- 1-tetradecanoyl-sn-glycerol 3-phosphate + H2O => Glycerol 3-phosphate + H+ + Tetradecanoate (n-C14:0) in the periplasm. Lysophospholipase L1 (2-acylglycerophosphotidate, n-C14:0) (periplasm) (EC 3.1.1.5), encoded by WP_063672626.1.
- H2O + Phosphatidylethanolamine (didodecanoyl, n-C12:0) => 1-Acyl-sn-glycero-3-phosphoethanolamine (n-C12:0) + Dodecanoate (n-C12:0) + H+ in the periplasm. Phospholipase A2 (phosphatidylethanolamine, n-C12:0) (periplasm), encoded by WP_063671374.1.
- 1-Acyl-sn-glycero-3-phosphoethanolamine (n-C12:0) + H2O => Dodecanoate (n-C12:0) + Sn-Glycero-3-phosphoethanolamine + H+ in the periplasm. Lysophospholipase L1 (2-acylglycerophosphoethanolamine, n-C12:0) (periplasm), encoded by WP_063672626.1.
- H2O + Phosphatidylethanolamine (ditetradecanoyl, n-C14:0) => 1-Acyl-sn-glycero-3-phosphoethanolamine (n-C14:0) + H+ + Tetradecanoate (n-C14:0) in the periplasm. Phospholipase A2 (phosphatidylethanolamine, n-C14:0) (periplasm), encoded by WP_063671374.1.
- 1-Acyl-sn-glycero-3-phosphoethanolamine (n-C14:0) + H2O => Sn-Glycero-3-phosphoethanolamine + H+ + Tetradecanoate (n-C14:0) in the periplasm. Lysophospholipase L1 (2-acylglycerophosphoethanolamine, n-C14:0) (periplasm), encoded by WP_063672626.1.
- H2O + Phosphatidylethanolamine (ditetradec-7-enoyl, n-C14:1) => 1-Acyl-sn-glycero-3-phosphoethanolamine (n-C14:1) + H+ + Tetradecenoate (n-C14:1) in the periplasm. Phospholipase A2 (phosphatidylethanolamine, n-C14:1) (periplasm), encoded by WP_063671374.1.
- 1-Acyl-sn-glycero-3-phosphoethanolamine (n-C14:1) + H2O => Sn-Glycero-3-phosphoethanolamine + H+ + Tetradecenoate (n-C14:1) in the periplasm. Lysophospholipase L1 (2-acylglycerophosphoethanolamine, n-C14:1) (periplasm), encoded by WP_063672626.1.
- H2O + Phosphatidylethanolamine (dihexadecanoyl, n-C16:0) => 1-Acyl-sn-glycero-3-phosphoethanolamine (n-C16:0) + H+ + Hexadecanoate (n-C16:0) in the periplasm. Phospholipase A2 (phosphatidylethanolamine, n-C16:0) (periplasm), encoded by WP_063671374.1.
- 1-Acyl-sn-glycero-3-phosphoethanolamine (n-C16:0) + H2O => Sn-Glycero-3-phosphoethanolamine + H+ + Hexadecanoate (n-C16:0) in the periplasm. Lysophospholipase L1 (2-acylglycerophosphoethanolamine, n-C16:0) (periplasm), encoded by WP_063672626.1.
- H2O + Phosphatidylethanolamine (dihexadec-9enoyl, n-C16:1) => 1-Acyl-sn-glycero-3-phosphoethanolamine (n-C16:1) + H+ + Hexadecenoate (n-C16:1) in the periplasm. Phospholipase A2 (phosphatidylethanolamine, n-C16:1) (periplasm), encoded by WP_063671374.1.
- 1-Acyl-sn-glycero-3-phosphoethanolamine (n-C16:1) + H2O => Sn-Glycero-3-phosphoethanolamine + H+ + Hexadecenoate (n-C16:1) in the periplasm. Lysophospholipase L1 (2-acylglycerophosphoethanolamine, n-C16:1) (periplasm), encoded by WP_063672626.1.
- H2O + Phosphatidylethanolamine (dioctadecanoyl, n-C18:0) => 1-Acyl-sn-glycero-3-phosphoethanolamine (n-C18:0) + H+ + Octadecanoate (n-C18:0) in the periplasm. Phospholipase A2 (phosphatidylethanolamine, n-C18:0) (periplasm), encoded by WP_063671374.1.
- 1-Acyl-sn-glycero-3-phosphoethanolamine (n-C18:0) + H2O => Sn-Glycero-3-phosphoethanolamine + H+ + Octadecanoate (n-C18:0) in the periplasm. Lysophospholipase L1 (2-acylglycerophosphoethanolamine, n-C18:0) (periplasm), encoded by WP_063672626.1.
- H2O + Phosphatidylethanolamine (dioctadec-11-enoyl, n-C18:1) => 1-Acyl-sn-glycero-3-phosphoethanolamine (n-C18:1) + H+ + Octadecenoate (n-C18:1) in the periplasm. Phospholipase A2 (phosphatidylethanolamine, n-C18:1) (periplasm), encoded by WP_063671374.1.
- 1-Acyl-sn-glycero-3-phosphoethanolamine (n-C18:1) + H2O => Sn-Glycero-3-phosphoethanolamine + H+ + Octadecenoate (n-C18:1) in the periplasm. Lysophospholipase L1 (2-acylglycerophosphoethanolamine, n-C18:1) (periplasm), encoded by WP_063672626.1.